Galactose metabolism in Aeromicrobium phoceense
Subsystem of 2754045.3 (emmamglass/ProbioticsAndWomensHealth), a genome-scale metabolic model of Aeromicrobium phoceense. It holds 10 reactions and 13 genes.
The model file names no subsystems; reactions are grouped by the subsystem or pathway that their identifiers have in BiGG, VMH, KEGG or MetaCyc, so a group may be only a fragment of its pathway.
Gene identifiers with a prefix, such as ccro:CMC5_057060, appear to be sequence matches in KEGG and can belong to other species.

1. 4-epimerase, EC 5.1.3.2
   UDP-glucose ⇌ UDP-galactose  (cytosol)
   Genes: ccro:CMC5_057060 or psim:KR76_00985 or aeb:C6I20_00770 or cwo:Cwoe_5134 or kfl:Kfla_2495 or cfi:Celf_3172

2. UDP-D-galactopyranose furanomutase, EC 5.4.99.9
   UDP-galactose ⇌ UDP-D-galacto-1,4-furanose  (cytosol)
   Genes: aez:C3E78_05760

3. ATP:D-galactose 1-phosphotransferase, EC 2.7.1.6
   Galactose + ATP ⇌ D-Galactose 1-phosphate + ADP + H+  (cytosol)
   Genes: aef:GEV26_03210

4. N-Acetyl-D-galactosamine 6-phosphate amidohydrolase, EC 3.5.1.25
   N-Acetyl-D-galactosamine 6-phosphate + H2O ⇌ D-Galactosamine 6-phosphate + Acetate  (cytosol)
   Genes: actw:F7P10_25795

5. Sucrose Alpha-Glucohydrolase, EC 3.2.1.10, 3.2.1.20, 3.2.1.26
   Sucrose + H2O ⇌ D-Fructose + ALPHA-D-GLUCOSE  (cytosol)
   Genes: aer:AERYTH_12035 or dco:SAMEA4475696_1400

6. Lactose galactohydrolase, EC 3.2.1.108
   beta-Lactose + H2O ⇌ beta D-Galactose + ALPHA-D-GLUCOSE  (cytosol)
   Genes: grw:FTO74_09830

7. CTP:D-Tagatose 6-phosphate 1-phosphotransferase, EC 2.7.1.11
   D-Tagatose 6-phosphate + CTP ⇌ D-Tagatose 1,6-biphosphate + H+ + CDP  (cytosol)
   Genes: aeb:C6I20_16160

8. ITP:D-Tagatose 6-phosphate 1-phosphotransferase, EC 2.7.1.11
   ITP + D-Tagatose 6-phosphate ⇌ H+ + IDP + D-Tagatose 1,6-biphosphate  (cytosol)
   Genes: aeb:C6I20_16160

9. UTP:D-Tagatose 6-phosphate 1-phosphotransferase, EC 2.7.1.11
   UTP + D-Tagatose 6-phosphate ⇌ UDP + H+ + D-Tagatose 1,6-biphosphate  (cytosol)
   Genes: aeb:C6I20_16160

10. ATP:D-tagatose-6-phosphate 1-phosphotransferase, EC 2.7.1.11, 2.7.1.144, 2.7.1.56
   ATP + D-Tagatose 6-phosphate ⇌ ADP + H+ + D-Tagatose 1,6-biphosphate  (cytosol)
   Genes: aeb:C6I20_16160